Organism: Ceratophyllum demersum
Source: MapMan bin assignment (PLAZA 5.0)

Genes assigned to this bin (2):
- CDE04G0740
- CDE04G3002

MapMan bin: Protein biosynthesis > organelle machinery > translation elongation > elongation factor (EF-P)
Identifier: 17.7.4.4
Parent bin: Protein biosynthesis > organelle machinery > translation elongation
